A KEGG organism pathway
Organism: Lactobacillus delbrueckii subsp. bulgaricus ND02 (Prokaryotes > Bacteria > Bacilli > Lactobacillus)
Genes are placed on KEGG's reference pathway by orthology. The organism may not use every step.

Reactions:
Phosphatidate => CDP-diacylglycerol. CTP + Phosphatidate <=> Diphosphate + CDP-diacylglycerol (R01799, EC 2.7.7.41). Catalysed by phosphatidate cytidylyltransferase: cdsA (LDBND_1283).
1,2-Diacyl-sn-glycerol => Phosphatidate. ATP + 1,2-Diacyl-sn-glycerol <=> ADP + Phosphatidate (R02240, EC 2.7.1.107). Catalysed by diacylglycerol kinase (ATP): LDBND_0414.
sn-Glycero-3-phosphocholine => sn-Glycerol 3-phosphate + Choline. sn-Glycero-3-phosphocholine + H2O <=> Choline + sn-Glycerol 3-phosphate (R01030, EC 3.1.4.46). Catalysed by glycerophosphoryl diester phosphodiesterase: LDBND_1768.
sn-Glycerol 3-phosphate <=> Glycerone phosphate. sn-Glycerol 3-phosphate + NAD+ <=> Glycerone phosphate + NADH + H+ (R00842, EC 1.1.1.94). Catalysed by glycerol-3-phosphate dehydrogenase (NAD(P)+): gpsA (LDBND_0554), gpsA (LDBND_1802).
1-Acyl-sn-glycerol 3-phosphate => Phosphatidate. Phosphatidate + CoA <=> 1-Acyl-sn-glycerol 3-phosphate + Acyl-CoA (R02241, EC 2.3.1.51). Catalysed by 1-acyl-sn-glycerol-3-phosphate acyltransferase: LDBND_1290.
sn-Glycerol 3-phosphate <=> Glycerone phosphate. sn-Glycerol 3-phosphate + NADP+ <=> Glycerone phosphate + NADPH + H+ (R00844, EC 1.1.1.94). Catalysed by glycerol-3-phosphate dehydrogenase (NAD(P)+): gpsA.
sn-Glycerol 3-phosphate => CDP-glycerol. CTP + sn-Glycerol 3-phosphate <=> Diphosphate + CDP-glycerol (R00856, EC 2.7.7.39). Catalysed by glycerol-3-phosphate cytidylyltransferase: LDBND_1783.
sn-Glycerol 3-phosphate => 1-Acyl-sn-glycerol 3-phosphate. Acyl phosphate + sn-Glycerol 3-phosphate <=> 1-Acyl-sn-glycerol 3-phosphate + Orthophosphate (R12241, EC 2.3.1.275). Catalysed by acyl phosphate:glycerol-3-phosphate acyltransferase: LDBND_0222, LDBND_0887.
sn-Glycero-3-phosphoethanolamine => Ethanolamine + sn-Glycerol 3-phosphate. sn-Glycero-3-phosphoethanolamine + H2O <=> Ethanolamine + sn-Glycerol 3-phosphate (R01470, EC 3.1.4.46). Catalysed by glycerophosphoryl diester phosphodiesterase: LDBND_1768.
CDP-diacylglycerol => Phosphatidylglycerophosphate. CDP-diacylglycerol + sn-Glycerol 3-phosphate <=> CMP + Phosphatidylglycerophosphate (R01801, EC 2.7.8.5). Catalysed by CDP-diacylglycerol---glycerol-3-phosphate 3-phosphatidyltransferase: LDBND_0541.
Phosphatidylglycerol => Cardiolipin. 2 Phosphatidylglycerol <=> Cardiolipin + Glycerol (R07390, EC 2.7.8.-). Catalysed by cardiolipin synthase A/B: LDBND_0146.

Name of this pathway: Glycerophospholipid metabolism - Lactobacillus delbrueckii subsp. bulgaricus ND02
KEGG pathway lde00564
Class: Metabolism > Lipid metabolism
